Organism: Methanofollis tationis. Proteins placed by automatic annotation (unreviewed entries).

Member: cysteine desulfurase (EC 2.8.1.7). Genes: nifS (HWN36_10385, A0A7K4HR25)
  (sulfur carrier)-H + L-cysteine = (sulfur carrier)-SH + L-alanine [RHEA:43892]

Pathway: iron-sulfur cluster biosynthesis (cofactor biosynthesis) in Methanofollis tationis.
